Aromatic Compounds Degradation, B Ketoadipate pathway in Ilumatobacter nonamiensis YM16 303
Subsystem of EMBL GEMs Ilumatobacter nonamiensis YM16 303, a genome-scale metabolic model of Ilumatobacter nonamiensis YM16 303. It holds 5 reactions and 1 gene.
The model file names no subsystems; reactions are grouped by the subsystem or pathway that their identifiers have in BiGG, VMH, KEGG or MetaCyc, so a group may be only a fragment of its pathway.

1. Protocatechuate 3 4 dioxygenase, EC 1.13.11.3
   O2 + 3,4-Dihydroxybenzoate => 2 H+ + Cis,cis-Butadiene-1,2,4-tricarboxylate  (cytosol)

2. MUCCY kt, EC 5.5.1.2
   H+ + Cis,cis-Butadiene-1,2,4-tricarboxylate => 4-Carboxymuconolactone  (cytosol)

3. 4CMLCL kt, EC 4.1.1.44
   H+ + 4-Carboxymuconolactone => CO2 + 5-Oxo-4,5-dihydrofuran-2-acetate  (cytosol)

4. 3-oxoadipate enol-lactone hydrolase, EC 3.1.1.24
   H2O + 5-Oxo-4,5-dihydrofuran-2-acetate => H+ + 3-Oxoadipate  (cytosol)
   Genes: WP_040495381.1

5. 3-oxoadipate CoA-transferase, EC 2.8.3.6
   Succinyl-CoA + 3-Oxoadipate => 3-Oxoadipyl-CoA + Succinate  (cytosol)